Methionine and cysteine metabolism in Lactobacillus parabuchneri FAM21829
Subsystem of AGORA2 Lactobacillus parabuchneri FAM21829, a genome-scale metabolic model of Lactobacillus parabuchneri FAM21829, version 2.01. It holds 20 reactions and 12 genes.
Reactions are grouped by the subsystem they have in other AGORA2 strains.

- O-Acetyl-L-homoserine + Reduced thioredoxin + thiosulfate(2-) ⇌ Acetate + H+ + L-homocysteine + Sulfite + Oxidized thioredoxin in the cytoplasm. O-Acetyl-L-homoserine acetate-lyase (EC 2.5.1.49), encoded by FAM21829_RS07120.
- S-Adenosyl-L-homocysteine + H2O ⇌ Adenosine + L-homocysteine in the cytoplasm. Adenosylhomocysteinase (EC 3.3.1.1), encoded by FAM21829_RS10730.
- S-Adenosyl-L-methionine + L-homocysteine → S-Adenosyl-L-homocysteine + H+ + L-methionine in the cytoplasm. homocysteine S-methyltransferase (EC 2.1.1.10), encoded by FAM21829_RS04560.
- 5 Methyltetrahydropteroyltri L glutamate + S-Adenosyl-L-homocysteine + H+ ⇌ S-Adenosyl-L-methionine + Tetrahydropteroyltri L glutamate in the cytoplasm. Methyltransferase (EC 2.1.1.-), encoded by FAM21829_RS02390.
- S-Adenosyl-L-homocysteine + H2O ⇌ Adenine + S-Ribosyl-L-homocysteine in the cytoplasm. S-adenosylhomocysteine nucleosidase reversible (EC 3.2.2.9), encoded by FAM21829_RS00365 and FAM21829_RS00365.
- S-Ribosyl-L-homocysteine → 4,5-dihydroxy-2,3-pentanedione + L-homocysteine in the cytoplasm. S-ribosylhomocysteine cleavage enzyme (EC 4.4.1.21), encoded by FAM21829_RS02385.
- L-homocysteine + S-Methyl-L-methionine → H+ + 2 L-methionine in the cytoplasm. Homocysteine Methyltransferase (EC 2.1.1.10), encoded by FAM21829_RS04560.
- ATP + H2O + L-methionine → S-Adenosyl-L-methionine + phosphate + Diphosphate in the cytoplasm. Methionine Adenosyltransferase (EC 2.5.1.6), encoded by FAM21829_RS09515.
- L-Methionine Sulfoxide + Reduced thioredoxin ⇌ H2O + L-methionine + Oxidized thioredoxin in the cytoplasm. L-methionine-S-oxide reductase, reversible (EC 1.8.4.13, 1.8.4.14), encoded by FAM21829_RS10710.
- 5-Methyltetrahydrofolate + L-homocysteine ⇌ H+ + L-methionine + 5,6,7,8-Tetrahydrofolate in the cytoplasm. 5-MethyltetrahydrofolateL-homocysteine S-methyltransferase (EC 2.1.1.13), no gene assigned.
- 5 Methyltetrahydropteroyltri L glutamate + L-homocysteine → L-methionine + Tetrahydropteroyltri L glutamate in the cytoplasm. 5 methyltetrahydropteroyltriglutamate homocysteine S methyltransferase (EC 2.1.1.14), encoded by FAM21829_RS02390.
- L-homoserine + Succinyl-CoA → CoA + O-Succinyl-L-homoserine in the cytoplasm. homoserine O-succinyltransferase (EC 2.3.1.46), encoded by FAM21829_RS07115.
- L-cysteine + O-Succinyl-L-homoserine ⇌ L-cystathionine + H+ + Succinate in the cytoplasm. O-succinylhomoserine lyase reversible (EC 4.2.99.9), encoded by FAM21829_RS00720.
- L-cystathionine + H2O → 2-Oxobutanoate + L-cysteine + Ammonium in the cytoplasm. Cystathionine G-Lyase (EC 4.4.1.1), encoded by FAM21829_RS05085.
- L-cysteine + H2O → Hydrogen sulfide + Ammonium + Pyruvate in the cytoplasm. Cysteine Desulfhydrase (EC 4.4.1.1), encoded by FAM21829_RS05085.
- O-Acetyl-L-homoserine + Hydrogen sulfide → Acetate + H+ + L-homocysteine in the cytoplasm. O-acetylhomoserine (thiol)-lyase (EC 2.5.1.49), encoded by FAM21829_RS07120.
- Hydrogen sulfide + O-Succinyl-L-homoserine → H+ + L-homocysteine + Succinate in the cytoplasm. O-succinylhomoserine lyase (H2S), irreversible (EC 4.2.99.9), encoded by FAM21829_RS07120.
- O-Acetyl-L-homoserine + L-cysteine → Acetate + L-cystathionine + H+ in the cytoplasm. O-Acetyl-L-homoserine succinate-lyase (adding cysteine) (EC 2.5.1.48), encoded by FAM21829_RS00720.
- H2O + O-Succinyl-L-homoserine → 2-Oxobutanoate + H+ + Ammonium + Succinate in the cytoplasm. O-succinylhomoserine lyase (elimination), encoded by FAM21829_RS00720.
- 2-keto-4-methylthiobutyrate + L-glutamate → 2-Oxoglutarate + L-methionine in the cytoplasm. 2-keto-4-methylthiobutyrate transamination (EC 2.6.1.5, 2.6.1.57), encoded by FAM21829_RS12310.